# Coenzyme metabolism > iron-sulfur cluster assembly machinery > cytosolic CIA system > assembly phase

Organism: Zostera marina
Source: MapMan bin assignment (PLAZA 5.0)

Coenzyme metabolism > iron-sulfur cluster assembly machinery > cytosolic CIA system > assembly phase > electron donor complex (3):
Zosma06g28690, Zosma04g23480, Zosma05g34110

Coenzyme metabolism > iron-sulfur cluster assembly machinery > cytosolic CIA system > assembly phase > scaffold protein (NBP35) (2):
Zosma01g36600, Zosma03g15430

Identifier: 7.11.3.1
Parent bin: Coenzyme metabolism > iron-sulfur cluster assembly machinery > cytosolic CIA system
Child terms with annotated genes: Coenzyme metabolism > iron-sulfur cluster assembly machinery > cytosolic CIA system > assembly phase > electron donor complex (3); Coenzyme metabolism > iron-sulfur cluster assembly machinery > cytosolic CIA system > assembly phase > scaffold protein (NBP35) (2)
